Organism: Arsukibacterium tuosuense. Proteins placed by automatic annotation (unreviewed entries).

Other members. Genes: lspA (SAMN06297280_2678, A0A285J2I5)

Pathway: lipoprotein biosynthesis (signal peptide cleavage) (protein modification) in Arsukibacterium tuosuense.
